Multi-process regulation > UPR (Unfolded Protein Response) signalling > IRE1-bZIP60 pathway > regulatory mediator (SVB)
Saccharum spontaneum, MapMan bin assignment (PLAZA 5.0)

Identifier: 27.11.1.3
Parent bin: Multi-process regulation > UPR (Unfolded Protein Response) signalling > IRE1-bZIP60 pathway

Genes assigned to this bin (40):
Sspon.02G0052550-1C, Sspon.02G0043250-2C, Sspon.05G0026280-1B, Sspon.02G0025620-4D, Sspon.02G0025620-3C, Sspon.06G0016480-1A, Sspon.01G0021730-1A, Sspon.08G0009950-2B, Sspon.03G0010120-4D, Sspon.05G0026280-2C, Sspon.05G0001950-1A, Sspon.02G0025620-1A, Sspon.08G0009950-3C, Sspon.02G0021610-1A, Sspon.02G0052550-2D, Sspon.02G0025630-2D, Sspon.02G0043250-1T, Sspon.02G0025630-1A, Sspon.02G0021610-2B, Sspon.02G0021610-3C, Sspon.02G0028740-2B, Sspon.01G0021730-3C, Sspon.02G0028740-3C, Sspon.02G0025620-2B, Sspon.08G0009950-1P,
Sspon.02G0043250-1B, Sspon.02G0025620-1T, Sspon.03G0010120-1A, Sspon.05G0026280-3D, Sspon.01G0021730-2B, Sspon.02G0028740-1A, Sspon.02G0025600-1P, Sspon.02G0028740-4D, Sspon.05G0001950-2B, Sspon.03G0010120-3C, Sspon.06G0016480-2C, Sspon.02G0025600-1A, Sspon.02G0033370-1B, Sspon.08G0009950-4D, Sspon.08G0009950-1A
